Organism: Marvinbryantia formatexigens DSM 14469, genome GCF_025148285.1 (Clostridia); 5 of 8 orthologous groups of one pathway present.

- PlsC, 1-acyl-sn-glycerol-3-phosphate acyltransferase (COG0204; EC 2.3.1.51): NQ534_RS07105 (WP_006863640.1, 242 aa), NQ534_RS09740 (WP_006863960.1, 238 aa)
  a 1-acyl-sn-glycero-3-phosphate + an acyl-CoA = a 1,2-diacyl-sn-glycero-3-phosphate + CoA
- CdsA, CDP-diglyceride synthetase (COG0575; EC 2.7.7.41): NQ534_RS17190 (WP_006864017.1, 268 aa)
  a 1,2-diacyl-sn-glycero-3-phosphate + CTP + H(+) = a CDP-1,2-diacyl-sn-glycerol + diphosphate
- Cls, Phosphatidylserine/phosphatidylglycerophosphate/cardiolipin synthase (COG1502; EC 2.7.8.8): NQ534_RS00220 (WP_006860351.1, 600 aa), NQ534_RS05640 (WP_006860123.1, 539 aa), NQ534_RS20345 (WP_050778303.1, 536 aa)
  a CDP-1,2-diacyl-sn-glycerol + L-serine = a 1,2-diacyl-sn-glycero-3-phospho-L-serine + CMP + H(+)
- PgsA, Phosphatidylglycerophosphate synthase (COG0558; EC 2.7.8.5): NQ534_RS18710 (WP_006861246.1, 178 aa)
  a CDP-1,2-diacyl-sn-glycerol + sn-glycerol 3-phosphate = a 1,2-diacyl-sn-glycero-3-phospho-(1'-sn-glycero-3'-phosphate) + CMP + H(+)
- PgpB, Membrane-associated phospholipid phosphatase (COG0671; EC 3.1.3.27): NQ534_RS12995 (WP_040785209.1, 178 aa), NQ534_RS14570 (WP_143115739.1, 182 aa)
  a 1,2-diacyl-sn-glycero-3-phospho-(1'-sn-glycero-3'-phosphate) + H2O = a 1,2-diacyl-sn-glycero-3-phospho-(1'-sn-glycerol) + phosphate
Not found in this genome: PlsB (COG2937), Psd (COG0688), PgpA (COG1267)

Pathway or system: Phospholipid biosynthesis.
